A KEGG organism pathway
Organism: Pseudomyxococcus flavus (Prokaryotes > Bacteria > Myxococcota > Pseudomyxococcus)
The steps and any description are KEGG's general ones. This genome's genes are matched to them by orthology.
Only part of this genome's gene assignments is listed here.

## Reactions
- Pyruvate + Thiamin diphosphate => 2-(alpha-Hydroxyethyl)thiamine diphosphate. Pyruvate + Thiamin diphosphate <=> 2-(alpha-Hydroxyethyl)thiamine diphosphate + CO2 (R00014, EC 1.2.4.1). Catalysed by pyruvate dehydrogenase E1 component subunit alpha: pdhA (VZL07_28165).
- 2-(alpha-Hydroxyethyl)thiamine diphosphate + Enzyme N6-(lipoyl)lysine <=> [Dihydrolipoyllysine-residue acetyltransferase] S-acetyldihydrolipoyllysine + Thiamin diphosphate (R03270, EC 1.2.4.1). Catalysed by pyruvate dehydrogenase E1 component subunit alpha: pdhA.
- Enzyme N6-(dihydrolipoyl)lysine <=> Enzyme N6-(lipoyl)lysine. Enzyme N6-(dihydrolipoyl)lysine + NAD+ <=> Enzyme N6-(lipoyl)lysine + NADH + H+ (R07618, EC 1.8.1.4). Catalysed by dihydrolipoyl dehydrogenase: lpdA (VZL07_36550).
- Oxaloacetate <=> (S)-Malate. (S)-Malate + NAD+ <=> Oxaloacetate + NADH + H+ (R00342, EC 1.1.1.37). Catalysed by malate dehydrogenase: mdh (VZL07_33250).
- Phosphoenolpyruvate => Pyruvate. ATP + Pyruvate <=> ADP + Phosphoenolpyruvate (R00200, EC 2.7.1.40). Catalysed by pyruvate kinase: pyk (VZL07_08140), pyk (VZL07_33130).
- Acetyl-CoA => (S)-Malate. (S)-Malate + CoA <=> Acetyl-CoA + H2O + Glyoxylate (R00472, EC 2.3.3.9). Catalysed by malate synthase: aceB (VZL07_08810).
- Acetyl-CoA => Malonyl-CoA. ATP + Acetyl-CoA + HCO3- <=> ADP + Orthophosphate + Malonyl-CoA (R00742, EC 6.4.1.2). Catalysed by acetyl-CoA carboxylase carboxyl transferase subunit beta: accD (VZL07_28370).
- Phosphoenolpyruvate => Pyruvate. Nucleoside triphosphate + Pyruvate <=> NDP + Phosphoenolpyruvate (R02320, EC 2.7.1.40). Catalysed by pyruvate kinase: pyk.
- (S)-Malate <=> Fumarate. (S)-Malate <=> Fumarate + H2O (R01082, EC 4.2.1.2). Catalysed by fumarate hydratase, class II: fumC (VZL07_08800).
- Ethanol <=> Acetaldehyde. Ethanol + NADP+ <=> Acetaldehyde + NADPH + H+ (R00746, EC 1.1.1.2). Catalysed by alcohol dehydrogenase (NADP+): VZL07_13475.
- Acetaldehyde <=> Acetate. Acetaldehyde + NADP+ + H2O <=> Acetate + NADPH + H+ (R00711, EC 1.2.1.-). Catalysed by aldehyde dehydrogenase: adh (VZL07_01810).
- Ethanol <=> Acetaldehyde. Ethanol + NAD+ <=> Acetaldehyde + NADH + H+ (R00754, EC 1.1.1.1). Catalysed by S-(hydroxymethyl)glutathione dehydrogenase / alcohol dehydrogenase: VZL07_36485.
- (R)-S-Lactoylglutathione <=> Methylglyoxal. (R)-S-Lactoylglutathione <=> Glutathione + Methylglyoxal (R02530, EC 4.4.1.5). Catalysed by lactoylglutathione lyase: gloA (VZL07_16790).

Name of this pathway: Pyruvate metabolism - Pseudomyxococcus flavus
KEGG pathway pfly00620
Class: Metabolism > Carbohydrate metabolism
